Organism: Chenopodium quinoa
Source: MapMan bin assignment (MapMan store resource 546)

S-adenosyl methionine decarboxylase (6):
aur62007784-ra, aur62025385-ra, aur62027516-ra, aur62028386-ra, aur62028387-ra, aur62039772-ra

Synthase (2):
aur62005360-ra, aur62014015-ra

Spermine synthase (2):
aur62006132-ra, aur62019357-ra

Thermospermine synthase (3):
aur62009091-ra, aur62020579-ra, aur62038613-ra

MapMan bin: Polyamine metabolism > spermidine biosynthesis
Identifier: 8.2
Parent bin: Polyamine metabolism
Child terms with annotated genes: Polyamine metabolism > spermidine biosynthesis > S-adenosyl methionine decarboxylase (6); Polyamine metabolism > spermidine biosynthesis > spermidine synthase (2); Polyamine metabolism > spermidine biosynthesis > spermine synthase (2); Polyamine metabolism > spermidine biosynthesis > thermospermine synthase (3)
